Protein neddylation in Cryoendolithus antarcticus

Class: Protein modification. Proteins placed by automatic annotation (unreviewed entries).

Other members. Genes: B0A48_14432 (A0A1V8SJX9), B0A48_13997 (A0A1V8SMA3), B0A48_13736 (A0A1V8SMZ8), B0A48_04939 (A0A1V8TDR3)
